A KEGG organism pathway
Organism: Thermosynechococcus sp. NK55 (Prokaryotes > Bacteria > Cyanobacteriota > Thermosynechococcus)
Genes are placed on KEGG's reference pathway by orthology. The organism may not use every step.

Genes
mutL (NK55_09180): DNA mismatch repair protein MutL [K03572]
NK55_00500: UvrD/REP helicase domain-containing protein [K03657; EC 5.6.2.4]
pcrA (NK55_09110): ATP-dependent DNA helicase II PcrA [K03657; EC 5.6.2.4]
recJ-2 (NK55_04025): single-stranded-DNA-specific exonuclease RecJ [K07462; EC 3.1.-.-]
ssb (NK55_04095): single-stranded DNA-binding protein Ssb [K03111]
dnaEC (NK55_08280): DNA polymerase III alpha subunit DnaEC [K02337; EC 2.7.7.7]
dnaE (NK55_08345): DNA polymerase III alpha subunit DnaE [K02337; EC 2.7.7.7]
dnaN (NK55_08860): DNA polymerase III beta subunit DnaN [K02338; EC 2.7.7.7]
dnaX (NK55_00865): DNA-directed DNA polymerase III gamma and tau subunits DnaX [K02343; EC 2.7.7.7]
holA (NK55_04510): DNA polymerase III delta subunit HolA [K02340; EC 2.7.7.7]
holB (NK55_11600): DNA polymerase III delta prime subunit HolB [K02341; EC 2.7.7.7]
ligA (NK55_10860): NAD-dependent DNA ligase LigA [K01972; EC 6.5.1.2]
NK55_04530: type II restriction-modification system GATC-specific DNA-methyltransferase [K06223; EC 2.1.1.72]

Name of this pathway: Mismatch repair - Thermosynechococcus sp. NK55
KEGG pathway thn03430
Class: Genetic Information Processing > Replication and repair
